MapMan bin: Protein homeostasis > ubiquitin-proteasome system > N-degron pathways
Species: Saccharum spontaneum
Database: MapMan bin assignment (PLAZA 5.0)
Identifier: 19.2.1
Parent bin: Protein homeostasis > ubiquitin-proteasome system
Child terms with annotated genes: Protein homeostasis > ubiquitin-proteasome system > N-degron pathways > Ac/N-degron pathway (10); Protein homeostasis > ubiquitin-proteasome system > N-degron pathways > Arg/N-degron pathway (40); Protein homeostasis > ubiquitin-proteasome system > N-degron pathways > Pro/N-degron pathway (36)

Protein homeostasis > ubiquitin-proteasome system > N-degron pathways > Ac/N-degron pathway (10):
Sspon.01G0008250-1A, Sspon.01G0008250-2D, Sspon.01G0008260-2B, Sspon.01G0008370-1A, Sspon.01G0008370-2C, Sspon.08G0008070-1A, Sspon.08G0008070-2B, Sspon.08G0008070-3C, Sspon.08G0022590-2C, Sspon.08G0026070-2D

Protein homeostasis > ubiquitin-proteasome system > N-degron pathways > Arg/N-degron pathway (40):
- Sspon.02G0031810-1A
- Sspon.04G0008170-1A
- Sspon.02G0031810-3C
- Sspon.03G0006110-3D
- Sspon.02G0031810-2B
- Sspon.07G0006840-2B
- Sspon.07G0000300-2B
- Sspon.07G0006840-1A
- Sspon.02G0031810-4D
- Sspon.01G0024470-4D
- Sspon.02G0012670-1A
- Sspon.01G0024470-2B
- Sspon.08G0008670-1A
- Sspon.07G0024190-2D
- Sspon.04G0008170-4D
- Sspon.07G0006840-3C
- Sspon.02G0038820-2C
- Sspon.08G0008670-3C
- Sspon.07G0024190-1B
- Sspon.01G0024470-1A
- Sspon.08G0008670-4D
- Sspon.03G0022590-2C
- Sspon.03G0006110-2C
- Sspon.07G0000300-1A
- Sspon.03G0006110-1A
- Sspon.02G0012670-1P
- Sspon.03G0045650-1D
- Sspon.07G0000300-4D
- Sspon.03G0022590-1A
- Sspon.03G0043630-2D
- Sspon.08G0008670-2B
- Sspon.03G0020400-2B
- Sspon.01G0062500-1D
- Sspon.07G0000300-3C
- Sspon.02G0012670-3D
- Sspon.04G0008170-3C
- Sspon.03G0020400-3C
- Sspon.01G0024470-3C
- Sspon.02G0012670-2C
- Sspon.02G0038820-1B

Protein homeostasis > ubiquitin-proteasome system > N-degron pathways > Pro/N-degron pathway (36):
- Sspon.01G0018870-1A
- Sspon.01G0018870-2C
- Sspon.01G0018870-3D
- Sspon.01G0034930-1B
- Sspon.01G0034930-1P
- Sspon.01G0034930-2C
- Sspon.01G0043140-1B
- Sspon.01G0043140-2C
- Sspon.01G0043140-3D
- Sspon.01G0054930-1C
- Sspon.03G0016020-2D
- Sspon.03G0016030-1A
- Sspon.03G0016030-2B
- Sspon.03G0016030-3C
- Sspon.03G0022020-1A
- Sspon.03G0022020-1P
- Sspon.03G0022020-2C
- Sspon.03G0022020-2P
- Sspon.03G0022020-3D
- Sspon.04G0005710-1A
- Sspon.04G0005710-2B
- Sspon.04G0005710-3C
- Sspon.04G0010280-1A
- Sspon.04G0010280-2B
- Sspon.04G0010280-3C
- Sspon.04G0010280-4D
- Sspon.06G0012080-1A
- Sspon.06G0012080-1T
- Sspon.06G0012080-2B
- Sspon.06G0012080-3C
- Sspon.06G0012080-4D
- Sspon.06G0026450-1B
- Sspon.06G0026450-2C
- Sspon.06G0026450-3D
- Sspon.07G0012360-1A
- Sspon.07G0012360-2B
